A KEGG organism pathway
Organism: Clostridium septicum (Prokaryotes > Bacteria > Clostridia > Clostridium)
Derived from the reference map by orthology, which does not show that the pathway is active here.

## Reaction sequence 1
1) D-Fructose 6-phosphate => D-Glucosamine 6-phosphate. L-Glutamine + D-Fructose 6-phosphate <=> L-Glutamate + D-Glucosamine 6-phosphate (R00768, EC 2.6.1.16). Catalysed by glutamine---fructose-6-phosphate transaminase (isomerizing): glmS (CP523_09370).
2) D-Glucosamine 6-phosphate <=> alpha-D-Glucosamine 1-phosphate. alpha-D-Glucosamine 1-phosphate <=> D-Glucosamine 6-phosphate (R02060, EC 5.4.2.10). Catalysed by phosphoglucosamine mutase: CP523_09295.
3) alpha-D-Glucosamine 1-phosphate => N-Acetyl-alpha-D-glucosamine 1-phosphate. Acetyl-CoA + alpha-D-Glucosamine 1-phosphate <=> CoA + N-Acetyl-alpha-D-glucosamine 1-phosphate (R05332, EC 2.3.1.157). Catalysed by bifunctional UDP-N-acetylglucosamine pyrophosphorylase / glucosamine-1-phosphate N-acetyltransferase: glmU (CP523_08495).
4) N-Acetyl-alpha-D-glucosamine 1-phosphate => UDP-N-acetyl-alpha-D-glucosamine. UTP + N-Acetyl-alpha-D-glucosamine 1-phosphate <=> Diphosphate + UDP-N-acetyl-alpha-D-glucosamine (R00416, EC 2.7.7.23). Catalysed by bifunctional UDP-N-acetylglucosamine pyrophosphorylase / glucosamine-1-phosphate N-acetyltransferase: glmU.
5) UDP-N-acetyl-alpha-D-glucosamine => UDP-N-acetyl-3-(1-carboxyvinyl)-D-glucosamine. Phosphoenolpyruvate + UDP-N-acetyl-alpha-D-glucosamine <=> UDP-N-acetyl-3-(1-carboxyvinyl)-D-glucosamine + Orthophosphate (R00660, EC 2.5.1.7). Catalysed by UDP-N-acetylglucosamine 1-carboxyvinyltransferase: CP523_07395, murA (CP523_10215).
6) UDP-N-acetyl-3-(1-carboxyvinyl)-D-glucosamine => UDP-N-acetylmuramate. UDP-N-acetylmuramate + NAD+ <=> UDP-N-acetyl-3-(1-carboxyvinyl)-D-glucosamine + NADH + H+ (R03191, EC 1.3.1.98). Catalysed by UDP-N-acetylmuramate dehydrogenase: CP523_06405. Alternatively: UDP-N-acetylmuramate + NADP+ <=> UDP-N-acetyl-3-(1-carboxyvinyl)-D-glucosamine + NADPH + H+ (R03192, EC 1.3.1.98). Catalysed by UDP-N-acetylmuramate dehydrogenase: CP523_06405.

## Reaction sequence 2
1) alpha-D-Glucose => alpha-D-Glucose 6-phosphate. ATP + alpha-D-Glucose <=> ADP + alpha-D-Glucose 6-phosphate (R01786, EC 2.7.1.2). Catalysed by glucokinase: CP523_05405, CP523_07855.
2) alpha-D-Glucose 6-phosphate <=> D-Glucose 1-phosphate. D-Glucose 1-phosphate <=> alpha-D-Glucose 6-phosphate (R00959, EC 5.4.2.2). Catalysed by phosphoglucomutase: CP523_14665.
3) D-Glucose 1-phosphate <=> UDP-glucose. UTP + D-Glucose 1-phosphate <=> Diphosphate + UDP-glucose (R00289, EC 2.7.7.9). Catalysed by UTP--glucose-1-phosphate uridylyltransferase: galU (CP523_11020).

## Reaction sequence 3
1) alpha-D-Galactose => alpha-D-Galactose 1-phosphate. ATP + alpha-D-Galactose <=> ADP + alpha-D-Galactose 1-phosphate (R01092, EC 2.7.1.6). Catalysed by galactokinase: CP523_02120.
2) alpha-D-Galactose 1-phosphate <=> UDP-alpha-D-galactose. UDP-glucose + alpha-D-Galactose 1-phosphate <=> D-Glucose 1-phosphate + UDP-alpha-D-galactose (R00955, EC 2.7.7.12). Catalysed by UDPglucose--hexose-1-phosphate uridylyltransferase: galT (CP523_02115).

## Reaction sequence 4 (genes listed for only part of it)
1) D-Fructose 6-phosphate <=> D-Mannose 6-phosphate. D-Mannose 6-phosphate <=> D-Fructose 6-phosphate (R00772, EC 5.3.1.8). Catalysed by mannose-6-phosphate isomerase: CP523_05400.
2) D-Mannose 6-phosphate <=> D-Mannose 1-phosphate. Reaction R01818. No gene is listed for this step.
3) D-Mannose 1-phosphate <=> GDP-mannose. GTP + D-Mannose 1-phosphate <=> Diphosphate + GDP-mannose (R00885, EC 2.7.7.13). Catalysed by mannose-1-phosphate guanylyltransferase: CP523_09530, CP523_10960.

## Further reactions
* 1,6-Anhydro-N-acetyl-beta-muramate => N-Acetylmuramic acid 6-phosphate. ATP + 1,6-Anhydro-N-acetyl-beta-muramate + H2O <=> ADP + N-Acetylmuramic acid 6-phosphate (R12755, EC 2.7.1.170). Catalysed by anhydro-N-acetylmuramic acid kinase: CP523_05995.
* UDP-glucose <=> UDP-alpha-D-galactose (R00291, EC 5.1.3.2). Catalysed by UDP-glucose 4-epimerase: galE (CP523_04975), galE (CP523_06550).
* D-Glucosamine 6-phosphate => D-Fructose 6-phosphate. D-Glucosamine 6-phosphate + H2O <=> D-Fructose 6-phosphate + Ammonia (R00765, EC 3.5.99.6). Catalysed by glucosamine-6-phosphate deaminase: nagB (CP523_08825).
* UDP-N-acetyl-alpha-D-glucosamine <=> UDP-N-acetyl-D-mannosamine (R00420, EC 5.1.3.14). Catalysed by UDP-N-acetylglucosamine 2-epimerase (non-hydrolysing): CP523_05080, CP523_10145.
* N-Acetyl-D-mannosamine 6-phosphate <=> N-Acetyl-D-glucosamine 6-phosphate. N-Acetyl-D-glucosamine 6-phosphate <=> N-Acetyl-D-mannosamine 6-phosphate (R02087, EC 5.1.3.9). Catalysed by N-acylglucosamine-6-phosphate 2-epimerase: CP523_10765, CP523_11220.
* N-Acetyl-D-glucosamine 6-phosphate => D-Glucosamine 6-phosphate. N-Acetyl-D-glucosamine 6-phosphate + H2O <=> D-Glucosamine 6-phosphate + Acetate (R02059, EC 3.5.1.25). Catalysed by N-acetylglucosamine-6-phosphate deacetylase: nagA (CP523_10280).
* N-Acetyl-D-glucosamine => N-Acetyl-D-glucosamine 6-phosphate. Protein N(pi)-phospho-L-histidine + N-Acetyl-D-glucosamine <=> Protein histidine + N-Acetyl-D-glucosamine 6-phosphate (R05199, EC 2.7.1.193). Catalysed by sugar PTS system EIIA component: CP523_06910, CP523_08000; N-acetylglucosamine PTS system EIICBA or EIICB component: CP523_06905.
* Chitobiose => N-Acetyl-D-glucosamine. Chitobiose + H2O <=> 2 N-Acetyl-D-glucosamine (R00022, EC 3.2.1.52). Catalysed by beta-N-acetylhexosaminidase: CP523_03815; hexosaminidase: CP523_04135, CP523_12355, CP523_12390.
* N-Acetylmuramic acid 6-phosphate <=> N-Acetyl-D-glucosamine 6-phosphate. (R)-Lactate + N-Acetyl-D-glucosamine 6-phosphate <=> N-Acetylmuramic acid 6-phosphate + H2O (R08555, EC 4.2.1.126). Catalysed by N-acetylmuramic acid 6-phosphate etherase: murQ (CP523_06005).
* N-Acetylmuramate => N-Acetylmuramic acid 6-phosphate. N-Acetylmuramate + Protein N(pi)-phospho-L-histidine <=> N-Acetylmuramic acid 6-phosphate + Protein histidine (R08559, EC 2.7.1.192). Catalysed by sugar PTS system EIIA component: CP523_06910, CP523_08000.
* alpha-D-Glucose 6-phosphate <=> beta-D-Fructose 6-phosphate (R02740, EC 5.3.1.9). Catalysed by glucose-6-phosphate isomerase: CP523_09660.
* alpha-D-Glucose 6-phosphate <=> D-Fructose 6-phosphate (R13199, EC 5.3.1.9). Catalysed by glucose-6-phosphate isomerase: CP523_09660.
* D-Glucose 1-phosphate <=> ADP-glucose. ATP + D-Glucose 1-phosphate <=> Diphosphate + ADP-glucose (R00948, EC 2.7.7.27). Catalysed by glucose-1-phosphate adenylyltransferase: glgD (CP523_06775), CP523_06780, glgD (CP523_06870), CP523_06875.
* D-Glucose 1-phosphate => dTDP-glucose. dTTP + D-Glucose 1-phosphate <=> Diphosphate + dTDP-glucose (R02328, EC 2.7.7.24). Catalysed by glucose-1-phosphate thymidylyltransferase: rfbA (CP523_10990).
* D-Glucose => alpha-D-Glucose 6-phosphate. Protein N(pi)-phospho-L-histidine + D-Glucose <=> Protein histidine + alpha-D-Glucose 6-phosphate (R02738, EC 2.7.1.199). Catalysed by sugar PTS system EIIA component: CP523_06910, CP523_08000; glucose PTS system EIICB or EIICBA component: CP523_11215; glucose PTS system EIICBA or EIICB component: CP523_10455, CP523_10460.
* N-Acetyl-D-galactosamine => N-Acetyl-D-galactosamine 6-phosphate. N-Acetyl-D-galactosamine + Protein N(pi)-phospho-L-histidine <=> N-Acetyl-D-galactosamine 6-phosphate + Protein histidine (R08366, EC 2.7.1.-). Catalysed by N-acetylgalactosamine PTS system EIIA component: CP523_03925, CP523_09605; N-acetylgalactosamine PTS system EIIB component: CP523_03940; N-acetylgalactosamine PTS system EIIC component: CP523_03935; N-acetylgalactosamine PTS system EIID component: CP523_03930.
* D-Galactosamine => D-Galactosamine 6-phosphate. D-Galactosamine + Protein N(pi)-phospho-L-histidine <=> D-Galactosamine 6-phosphate + Protein histidine (R08367, EC 2.7.1.-). Catalysed by N-acetylgalactosamine PTS system EIIA component: CP523_03925, CP523_09605.

## Compounds on the reference map, across all species
UDP-glucose; D-Glucose; UDP-N-acetyl-alpha-D-glucosamine; UDP-alpha-D-galactose; D-Fructose 6-phosphate; D-Fructose; GDP-mannose; D-Glucose 1-phosphate; CMP-N-acetylneuraminate; N-Acetyl-D-glucosamine; D-Mannose; UDP-glucuronate; D-Xylose; UDP-D-xylose; D-Glucuronate; UDP-N-acetyl-D-galactosamine; D-Arabinose; L-Arabinose; alpha-D-Glucose; N-Acetylneuraminate; D-Mannose 6-phosphate; GDP-L-fucose; D-Glucosamine; D-Galacturonate; D-Glucosamine 6-phosphate; N-Acetyl-D-glucosamine 6-phosphate; GDP-glucose; alpha-D-Galactose 1-phosphate; Chitin; ADP-glucose; CDP-glucose; UDP-D-galacturonate; D-Mannose 1-phosphate; N-Acetyl-D-mannosamine; alpha-D-Glucose 6-phosphate; Pectin; Chitosan; UDP-L-arabinose; GDP-D-mannuronate; alpha-D-Galactose; Ferricytochrome b5; Ferrocytochrome b5; L-Fucose; UDP-N-acetylmuramate; N-Acetyl-D-galactosamine; UDP-N-acetyl-D-mannosamine; CDP-4-dehydro-6-deoxy-D-glucose; GDP-4-dehydro-6-deoxy-D-mannose; UDP-apiose; Chitobiose; CDP-abequose; UDP-L-rhamnose; GDP-L-galactose; 1,4-beta-D-Xylan; Arabinan; N-Acetylmuramate; GDP-6-deoxy-D-talose; L-Fucose 1-phosphate; GDP-6-deoxy-D-mannose; N-Glycoloyl-neuraminate; CDP-3,6-dideoxy-D-glucose; CDP-3,6-dideoxy-D-mannose; CMP-N-glycoloylneuraminate; UDP-alpha-D-galactofuranose; beta-L-Arabinose 1-phosphate; 1-Phospho-alpha-D-galacturonate; UDP-4-dehydro-6-deoxy-D-glucose; N-Acetyl-D-mannosamine 6-phosphate; CDP-4-dehydro-3,6-dideoxy-D-glucose; N-Acetyl-alpha-D-glucosamine 1-phosphate; UDP-N-acetyl-2-amino-2-deoxy-D-glucuronate; UDP-2-acetamido-4-dehydro-2,6-dideoxyglucose; UDP-2-acetamido-4-amino-2,4,6-trideoxy-alpha-D-glucose; UDP-N-acetyl-3-(1-carboxyvinyl)-D-glucosamine; D-Glucuronate 1-phosphate; D-Glucosaminide; alpha-D-Glucosamine 1-phosphate; UDP-N-acetyl-D-mannosaminouronate; N-Acetylneuraminate 9-phosphate; D-Galactosamine 6-phosphate; UDP-6-sulfoquinovose; UDP-N-acetyl-D-galactosaminuronic acid; GDP-L-gulose; UDP-L-Ara4N; UDP-L-Ara4FN; UDP-L-Ara4O; Undecaprenyl phosphate alpha-L-Ara4FN; Undecaprenyl phosphate alpha-L-Ara4N; alpha-D-Arabinopyranose 1-phosphate; N-Acetylmuramic acid 6-phosphate; GDP-D-arabinopyranose; CDP-4-dehydro-3,6-dideoxy-D-glucose epimer; CDP-ascarylose; UDP-4-keto-rhamnose; N-Acetyl-alpha-D-galactosamine 1-phosphate; UDP-L-arabinofuranose; UDP-2,3-diacetamido-2,3-dideoxy-alpha-D-glucuronate; UDP-2,3-diacetamido-2,3-dideoxy-alpha-D-mannuronate; 1,6-Anhydro-N-acetyl-beta-muramate; UDP-2-acetamido-2,6-dideoxy-beta-L-arabino-hexos-4-ulose; UDP-4-amino-4,6-dideoxy-N-acetyl-beta-L-altrosamine; UDP-2,4-bis(acetamido)-2,4,6-trideoxy-beta-L-altropyranose; 2,4-Bis(acetamido)-2,4,6-trideoxy-beta-L-altropyranose; Pseudaminic acid; CMP-pseudaminic acid; UDP-N,N'-diacetylbacillosamine; UDP-2-acetamido-3-amino-2,3-dideoxy-alpha-D-glucuronate; UDP-2-acetamido-2-deoxy-alpha-D-ribo-hex-3-uluronate; N,N'-Diacetyllegionaminate; CMP-N,N'-diacetyllegionaminate; 2,4-Diacetamido-2,4,6-trideoxy-D-mannopyranose; GDP-4-amino-4,6-dideoxy-alpha-D-mannose; GDP-4-acetamido-4,6-dideoxy-alpha-D-mannose; 3-Deoxy-D-glycero-D-galacto-non-2-ulopyranosonate; N-Acetylmuramic acid alpha-1-phosphate; 3-Deoxy-D-glycero-D-galacto-non-2-ulopyranosonate 9-phosphate; CMP-3-deoxy-D-glycero-D-galacto-non-2-ulopyranosonate; alpha-D-Galactosamine 1-phosphate

The pathway described above: Amino sugar and nucleotide sugar metabolism - Clostridium septicum
KEGG pathway csep00520
Class: Metabolism > Carbohydrate metabolism

## Modules complete in this genome
* UDP-Glc biosynthesis, Glc => UDP-Glc (M00549)
* UDP-Gal biosynthesis, Gal => UDP-Gal (M00554)
* UDP-GlcNAc biosynthesis, prokaryotes, Fru-6P => UDP-GlcNAc (M00909)
* UDP-MurNAc biosynthesis, Fru-6P => UDP-MurNAc (M00995)

## Related pathways
* Glycolysis / Gluconeogenesis; Pentose and glucuronate interconversions; Fructose and mannose metabolism; Galactose metabolism; Ascorbate and aldarate metabolism; Starch and sucrose metabolism; Polyketide sugar unit biosynthesis; Acarbose and validamycin biosynthesis; Peptidoglycan biosynthesis
